Oxalate degradation in Spinactinospora alkalitolerans

Class: Metabolic intermediate degradation. Proteins placed by automatic annotation (unreviewed entries).

Sub-pathway: CO(2) and formate from oxalate
Step 1 of 2: formyl-CoA transferase (EC 2.8.3.16). Genes: frc (HDA32_002337, A0A852TV98)
  formyl-CoA + oxalate = oxalyl-CoA + formate [RHEA:16545]
